Organism: Chloroflexus islandicus. Proteins placed by automatic annotation (unreviewed entries).

Sub-pathway: CoA from (R)-pantothenate
Step 1 of 5: pantothenate kinase (EC 2.7.1.33). Genes: coaA (A6A03_05625, A0A178LUH4)
  (R)-pantothenate + ATP = (R)-4'-phosphopantothenate + ADP + H(+) [RHEA:16373]
Step 3 of 5: phosphopantothenoylcysteine decarboxylase (EC 4.1.1.36); phosphopantothenate--cysteine ligase (CTP) (EC 6.3.2.5). Genes: coaBC (A6A03_17525, A0A178M560)
  N-[(R)-4-phosphopantothenoyl]-L-cysteine + H(+) = (R)-4'-phosphopantetheine + CO2 [RHEA:16793]
  (R)-4'-phosphopantothenate + L-cysteine + CTP = N-[(R)-4-phosphopantothenoyl]-L-cysteine + CMP + diphosphate + H(+) [RHEA:19397]
Step 4 of 5: pantetheine-phosphate adenylyltransferase (EC 2.7.7.3). Genes: coaD (A6A03_16895, A0A178M6M0)
  (R)-4'-phosphopantetheine + ATP + H(+) = 3'-dephospho-CoA + diphosphate [RHEA:19801]
Step 5 of 5: dephospho-CoA kinase (EC 2.7.1.24). Genes: coaE (A6A03_09340, A0A178MI72)
  3'-dephospho-CoA + ATP = ADP + CoA + H(+) [RHEA:18245]

Pathway: coenzyme A biosynthesis (cofactor biosynthesis) in Chloroflexus islandicus.
